A KEGG organism pathway
Organism: Xanthomonas hyacinthi (Prokaryotes > Bacteria > other Gammaproteobacteria > Xanthomonas)
Derived from the reference map by orthology, which does not show that the pathway is active here.
Only part of this genome's gene assignments is listed here.

[Genes]
* mnmA (FZ025_19450): tRNA-uridine 2-sulfurtransferase [K00566; EC 2.8.1.13]
* FZ025_01100: sulfurtransferase [K01011; EC 2.8.1.1, 2.8.1.2]
* FZ025_05275: sulfurtransferase [K01011; EC 2.8.1.1, 2.8.1.2]
* thiS (FZ025_14515): sulfur carrier protein [K03154]
* moaC (FZ025_14840): cyclic pyranopterin monophosphate synthase [K03637; EC 4.6.1.17]
* moaB (FZ025_04040): molybdopterin adenylyltransferase [K03638; EC 2.7.7.75]
* moaA (FZ025_14830): GTP 3',8-cyclase [K03639; EC 4.1.99.22]
* moeB (FZ025_18710): sulfur-carrier protein adenylyltransferase/sulfurtransferase [K21147; EC 2.7.7.80, 2.7.7.-, 2.8.1.11, 2.8.1.-]

This pathway is Sulfur relay system - Xanthomonas hyacinthi.
KEGG pathway xhy04122
Class: Genetic Information Processing > Folding, sorting and degradation
